EMBL GEMs Luminiphilus syltensis NOR5 1B: Alternate Carbon Metabolism
Organism: Luminiphilus syltensis NOR5 1B
61 reactions and 50 genes.
The model file names no subsystems; reactions are grouped by the subsystem or pathway that their identifiers have in BiGG, VMH, KEGG or MetaCyc, so a group may be only a fragment of its pathway.

reaction | equation | compartment | EC | gene rule | PMID
2hh24dd hydratase | H2O + 2-Hydroxyhepta-2-4-dienedioate => 2,4-Dihydroxyhept-2-enedioate | cytosol | - | WP_009021354.1 | -
2,4-dihydroxyhept-2-ene-1,7-dioic acid aldolase | 2,4-Dihydroxyhept-2-enedioate => Pyruvate + Succinic semialdehyde | cytosol | 4.1.2.52 | WP_009020534.1 | -
Methylisocitrate lyase | Methylisocitrate <=> Pyruvate + Succinate | cytosol | 4.1.3.30 | - | -
3-oxoacid CoA-transferase (Succinyl-CoA: 3-methylbutanoate) | Succinyl-CoA + 3-Methylbutanoic acid <=> Succinate + Isovaleryl-CoA | cytosol | - | - | -
4-methyl-2-oxopentaoate dehydrogenase (ferredoxin) | 4-Methyl-2-oxopentanoate + CoA + Ferredoxin (oxidized form 4:2) <=> CO2 + H+ + Isovaleryl-CoA + Ferredoxin (reduced form 4:2) | cytosol | - | - | -
3-methyl-2-oxobutanoate dehydrogenase (ferredoxin) | 3-Methyl-2-oxobutanoate + CoA + Ferredoxin (oxidized form 4:2) <=> CO2 + H+ + Isobutyryl-CoA + Ferredoxin (reduced form 4:2) | cytosol | - | - | -
3-hydroxycinnamate hydroxylase | 3-hydroxycinnamic acid + H+ + NADH + O2 => 2,3-dihydroxicinnamic acid + H2O + NAD+ | cytosol | 1.14.13.127 | WP_009019635.1 | -
2,3-dihydroxycinnamate 1,2-dioxygenase | 2,3-dihydroxicinnamic acid + O2 => H+ + 2-hydroxy-6-ketononatrienedioate | cytosol | 1.13.11.16 | - | -
2-hydroxy-6-ketononotrienedioate hydrolase | H2O + 2-hydroxy-6-ketononatrienedioate => Fumarate + H+ + 2-Oxopent-4-enoate | cytosol | 3.7.1.14 | - | -
2-oxopent-4-enoate hydratase | H2O + 2-Oxopent-4-enoate => 4-Hydroxy-2-oxopentanoate | cytosol | 4.2.1.80 | WP_009021354.1 | -
4-hydroxy-2-oxopentanoate aldolase | 4-Hydroxy-2-oxopentanoate => Acetaldehyde + Pyruvate | cytosol | 4.1.3.39 | - | -
Aldehyde dehydrogenase (acetaldehyde, NAD) | Acetaldehyde + H2O + NAD+ => Acetate + 2 H+ + NADH | cytosol | 1.2.1.5 | WP_009021047.1 or WP_009021075.1 | -
5-dehydro-D-gluconate reductase | 5-Dehydro-D-gluconate + H+ + NADPH <=> D-Gluconate + NADP+ | cytosol | 1.1.1.69 | WP_009021125.1 | -
Arabinose-5-phosphate isomerase | D-Ribulose 5-phosphate <=> D-Arabinose 5-phosphate | cytosol | 5.3.1.13 | WP_009021066.1 | -
Acetate-CoA ligase (ADP-forming) | ATP + CoA + Propionate (n-C3:0) => ADP + Phosphate + Propanoyl-CoA | cytosol | 6.2.1.13 | WP_040481871.1 | -
2-methylcitrate synthase | H2O + Oxaloacetate + Propanoyl-CoA => 2-Methylcitrate + CoA + H+ | cytosol | 2.3.3.5 | - | -
2-methylcitrate dehydratase | 2-Methylcitrate => Cis-2-Methylaconitate + H2O | cytosol | 4.2.1.79 | - | -
2-methylisocitrate dehydratase | Cis-2-Methylaconitate + H2O <=> Methylisocitrate | cytosol | 4.2.1.99 | WP_009020990.1 | -
N-acetylmuramate 6-phosphate hydrolase | N-acetylmuramate 6-phosphate + H2O => N-Acetyl-D-glucosamine 6-phosphate + D-Lactate | cytosol | 4.2.1.126 | - | -
N-acetylglucosamine-6-phosphate deacetylase | N-Acetyl-D-glucosamine 6-phosphate + H2O => Acetate + D-Glucosamine 6-phosphate | cytosol | 3.5.1.25 | WP_009020560.1 or WP_009020730.1 | -
Alcohol dehydrogenase (glycerol) | D-Glyceraldehyde + H+ + NADH <=> Glycerol + NAD+ | cytosol | 1.1.1.72 | WP_009019344.1 or WP_009021128.1 | -
Glycerol kinase | ATP + Glycerol => ADP + Glycerol 3-phosphate + H+ | cytosol | 2.7.1.30 | WP_009019926.1 | -
Alcohol dehydrogenase (butanol) | NAD+ + Butanol <=> Butanal + H+ + NADH | cytosol | 1.1.1, 1.1.1.- | WP_009018971.1 or WP_009019344.1 | -
Aldehyde dehydrogenase (butanal, NAD) | Butanal + H2O + NAD+ => Butyrate (n-C4:0) + 2 H+ + NADH | cytosol | - | WP_009021075.1 | -
Aldehyde dehydrogenase (phenylacetaldehyde, NAD) | H2O + NAD+ + Phenylacetaldehyde <=> 2 H+ + NADH + Phenylacetic acid | cytosol | 1.2.1.5 | WP_009021075.1 | -
Phenylacetate-CoA ligase | ATP + CoA + Phenylacetic acid => AMP + Phenylacetyl-CoA + Diphosphate | cytosol | 6.2.1.30 | WP_050759549.1 | -
Ring 1,2-phenylacetyl-CoA epoxidase (NADPH) | H+ + NADPH + O2 + Phenylacetyl-CoA => H2O + NADP+ + Ring 1,2-epoxyphenylacetyl-CoA | cytosol | - | - | -
Ring 1,2-epoxyphenylacetyl-CoA isomerase (oxepin-CoA forming) | Ring 1,2-epoxyphenylacetyl-CoA <=> 2-oxepin-2(3H)-ylideneacetyl-CoA | cytosol | - | WP_009020684.1 | -
Oxepin-CoA hydrolase/ 3-oxo-5,6-dehydrosuberyl-CoA semialdehyde dehydrogenase (NADP+) | 2-oxepin-2(3H)-ylideneacetyl-CoA + 2 H2O + NADP+ => 3-oxo-5,6-dehydrosuberyl-CoA + 2 H+ + NADPH | cytosol | - | WP_009021429.1 | -
3-oxo-5,6-dehydrosuberyl-CoA thiolase | 3-oxo-5,6-dehydrosuberyl-CoA + CoA => 2,3-dehydroadipyl-CoA + Acetyl-CoA | cytosol | 2.3.1.223 | WP_009019742.1 and WP_009020684.1 | -
2,3-dehydroadipyl-CoA hydratase | 2,3-dehydroadipyl-CoA + H2O <=> (3S)-3-Hydroxyadipyl-CoA | cytosol | 4.2.1.17 | WP_009019917.1 | -
3-hydroxyadipyl-CoA dehydrogenase (NAD+) | (3S)-3-Hydroxyadipyl-CoA + NAD+ <=> H+ + NADH + 3-Oxoadipyl-CoA | cytosol | 1.1.1.35 | - | -
Alkaline phosphatase | Dihydroxyacetone phosphate + H2O => Dihydroxyacetone + Phosphate | cytosol | 3.1.3.2 | WP_040481452.1 | -
Allantoate amidohydrolase | Allantoate + 2 H+ + 2 H2O => CO2 + 2 Ammonium + (-)-Ureidoglycolate | cytosol | 3.5.3.9 | - | -
L-fucose isomerase | D Arabinose <=> D-Ribulose | cytosol | 5.3.1.3 | WP_009019952.1 | -
L-arabinose isomerase | L-Arabinose <=> L-Ribulose | cytosol | 5.3.1.4 | - | -
L-ribulokinase (L-ribulose) | ATP + L-Ribulose => ADP + H+ + L-Ribulose 5-phosphate | cytosol | 2.7.1.16 | - | -
L-ribulose-phosphate 4-epimerase | L-Ribulose 5-phosphate <=> D-Xylulose 5-phosphate | cytosol | 5.1.3.4 | WP_040482002.1 | -
3,5-cyclic-nucleotide phosphodiesterase | H2O + Cyclic diguanosine monophosphate => H+ + 5-Phosphoguanylyl(3->5)guanosine | cytosol | - | WP_009018824.1 or WP_009019946.1 or WP_009020345.1 or WP_009021250.1 or WP_009021523.1 or WP_081444018.1 | -
D(-)-tartrate dehydratase | D-tartrate => H2O + Oxaloacetate | cytosol | 4.2.1.81 | WP_040482017.1 | -
Formyl-CoA Transferase | Formyl-CoA + Oxalate <=> Formate + Oxalyl-CoA | cytosol | 2.8.3.16 | WP_040482175.1 | -
Hydroxypyruvate isomerase | Hydroxypyruvate <=> 2-Hydroxy-3-oxopropanoate | cytosol | 5.3.1.22 | - | -
Tartronate semialdehyde reductase | 2-Hydroxy-3-oxopropanoate + H+ + NADH <=> (R)-Glycerate + NAD+ | cytosol | 1.1.1.60 | WP_009020699.1 | -
Hydroxypyruvate reductase (NADH) | H+ + Hydroxypyruvate + NADH => (R)-Glycerate + NAD+ | cytosol | 1.1.1.81 | WP_009019105.1 or WP_009019938.1 | -
Hydroxypyruvate reductase (NADPH) | H+ + Hydroxypyruvate + NADPH => (R)-Glycerate + NADP+ | cytosol | 1.1.1.81 | WP_009019938.1 | -
Lactaldehyde dehydrogenase | H2O + L-Lactaldehyde + NAD+ => 2 H+ + L-Lactate + NADH | cytosol | 1.2.1.22 | WP_009018971.1 or WP_009021075.1 or WP_009021128.1 or WP_040482047.1 | -
Lacaldehyde reductase (S-propane-1,2-diol forming) | H+ + L-Lactaldehyde + NADH <=> (S)-Propane-1,2-diol + NAD+ | cytosol | 1.1.1.77 | WP_009020979.1 | -
Methylmalonyl-CoA mutase | Succinyl-CoA => (S)-Methylmalonyl-CoA | cytosol | - | WP_009020283.1 | -
Methylmalonyl-CoA decarboxylase | H+ + (S)-Methylmalonyl-CoA => CO2 + Propanoyl-CoA | cytosol | 4.1.1.9 | - | -
Methylmalonyl-CoA epimerase | (R)-Methylmalonyl-CoA <=> (S)-Methylmalonyl-CoA | cytosol | 5.1.99.1 | WP_009019638.1 or WP_040482097.1 | -
Methylmalonyl-CoA mutase | Succinyl-CoA => (R)-Methylmalonyl-CoA | cytosol | 5.4.99.2 | WP_009020283.1 | -
Maltose trehalose isomerase | Trehalose <=> Maltose | cytosol | 5.4.99.16 | WP_009019588.1 | -
Phosphoglycolate phosphatase | 2-Phosphoglycolate + H2O => Glycolate + Phosphate | cytosol | 3.1.3.18 | WP_009020650.1 | -
Phosphoglucomutase | D-Glucose 1-phosphate <=> D-Glucose 6-phosphate | cytosol | 5.4.2.5 | WP_009020472.1 or WP_009020497.1 or WP_009020920.1 | -
Phosphomannomutase | D-Mannose 1-phosphate <=> D-Mannose 6-phosphate | cytosol | 5.4.2.8 | WP_009020279.1 or WP_009020472.1 or WP_009020920.1 | -
Phosphopentomutase | Alpha-D-Ribose 1-phosphate <=> Alpha-D-Ribose 5-phosphate | cytosol | 5.4.2, 5.4.2.2, 5.4.2.7 | WP_009020472.1 or WP_009020920.1 or WP_009021667.1 | -
UDPglucose 4-epimerase | UDPglucose <=> UDPgalactose | cytosol | 5.1.3.2 | WP_009019360.1 or WP_009020117.1 | -
Gamma-glutamyl-gamma aminobutyric acid dehydrogenase | Gamma-glutamyl-gamma-butyraldehyde + H2O + NADP+ <=> Gamma-glutamyl-gamma aminobutyric acid + 2 H+ + NADPH | cytosol | 1.2.1.- | - | -
Gamma-glutamyl-gamma-aminobutyric acid hydrolase | Gamma-glutamyl-gamma aminobutyric acid + H2O => 4-Aminobutanoate + L-Glutamate | cytosol | 3.5.1.94 | - | -
Gamma glutamyl putrescine synthase | ATP + L-Glutamate + Putrescine => ADP + Gamma-glutamyl-putrescine + H+ + Phosphate | cytosol | 6.3.1.11 | WP_009019306.1 | -
Gamma glutamyl putrescine oxidase | Gamma-glutamyl-putrescine + H2O + O2 => Gamma-glutamyl-gamma-butyraldehyde + Hydrogen peroxide + Ammonium | cytosol | - | WP_009019840.1 | -